Organism: Solanum tuberosum
Source: MapMan bin assignment (Mercator4 v7, UniTato)

Genes assigned to this bin (1):
- Soltu.DM.11G021920

MapMan bin: Cellular respiration > oxidative phosphorylation > NADH dehydrogenase complex > non-core modules > component *(P2)
Identifier: 2.4.1.4.9
Parent bin: Cellular respiration > oxidative phosphorylation > NADH dehydrogenase complex > non-core modules
